# RNA processing > pre-mRNA splicing > U12-type-intron-specific minor spliceosome > U11 small nuclear ribonucleoprotein particle (snRNP) > protein factor (U11-35K)

Organism: Sorghum bicolor
Source: MapMan bin assignment (PLAZA 5.0)

Genes assigned to this bin (1):
- LOC8054808 (U11/U12 small nuclear ribonucleoprotein 35 kDa protein)

Identifier: 16.2.4.1.1
Parent bin: RNA processing > pre-mRNA splicing > U12-type-intron-specific minor spliceosome > U11 small nuclear ribonucleoprotein particle (snRNP)
